A KEGG organism pathway
Organism: Rothia amarae (Prokaryotes > Bacteria > Actinomycetota > Rothia)
Projected from a reference pathway through KEGG orthologs, so not all of it need apply to this organism.
Only part of this genome's gene assignments is listed here.

[Reaction sequence 1]
1) Nitrate => Nitrite. Nitrite + Acceptor + H2O <=> Nitrate + Reduced acceptor (R00798, EC 1.7.99.-). Catalysed by nitrate reductase / nitrite oxidoreductase, beta subunit: narH (IDM48_03040); nitrate reductase gamma subunit: narI (IDM48_03050). Alternatively: Nitrate + Hydroquinone <=> Nitrite + Quinone + H2O (R09497, EC 1.7.5.1). Catalysed by nitrate reductase / nitrite oxidoreductase, beta subunit: narH; nitrate reductase gamma subunit: narI.
2) Nitrite => Ammonia. Ammonia + 3 NAD+ + 2 H2O <=> Nitrite + 3 NADH + 3 H+ (R00787, EC 1.7.1.15). Catalysed by nitrite reductase (NADH) large subunit: IDM48_05590; nitrite reductase (NADH) small subunit: nirD (IDM48_05595).

[Further reactions]
  Ammonia => L-Glutamine. ATP + L-Glutamate + Ammonia <=> ADP + Orthophosphate + L-Glutamine (R00253, EC 6.3.1.2). Catalysed by glutamine synthetase: glnA (IDM48_07085), glnA (IDM48_07100).
  L-Glutamate <=> Ammonia. L-Glutamate + NAD+ + H2O <=> 2-Oxoglutarate + Ammonia + NADH + H+ (R00243, EC 1.4.1.2). Catalysed by glutamate dehydrogenase: IDM48_00585, IDM48_08510.
  Formamide => Ammonia + Formate. Formamide + H2O <=> Formate + Ammonia (R00524, EC 3.5.1.49). Catalysed by formamidase: IDM48_00710.

The pathway described above: Nitrogen metabolism - Rothia amarae
KEGG pathway rama00910
Class: Metabolism > Energy metabolism

[Modules complete in this genome]
  Dissimilatory nitrate reduction, nitrate => ammonia (M00530)
